Sulfoquinovose metabolism - Skermanella mucosa
KEGG pathway smuc00566
Organism: Skermanella mucosa (Prokaryotes > Bacteria > Alphaproteobacteria > Skermanella)
Projected from a reference pathway through KEGG orthologs, so not all of it need apply to this organism.

Reactions:
* Links (S)-3-Sulfolactate and 3-Sulfopyruvate. (S)-3-Sulfolactate + NAD+ <=> 3-Sulfopyruvate + NADH + H+ (R05693, EC 1.1.1.310). Catalysed by (S)-sulfolactate dehydrogenase: JL100_013875.
* (2R)-3-Sulfolactate <=> 3-Sulfopyruvate. (2R)-3-Sulfolactate + NAD+ <=> 3-Sulfopyruvate + NADH + H+ (R07136, EC 1.1.1.37). Catalysed by malate dehydrogenase: mdh (JL100_025420).
